Pathway: Homologous recombination - Shewanella psychromarinicola
KEGG pathway spsr03440
Organism: Shewanella psychromarinicola (Prokaryotes > Bacteria > other Gammaproteobacteria > Shewanella)
Projected from a reference pathway through KEGG orthologs, so not all of it need apply to this organism.
Class: Genetic Information Processing > Replication and repair

Genes:
  recJ (EGC80_08880): single-stranded-DNA-specific exonuclease RecJ [K07462; EC 3.1.-.-]
  EGC80_06375: single-stranded DNA-binding protein [K03111]
  recF (EGC80_04965): DNA replication/repair protein RecF [K03629]
  recO (EGC80_10300): DNA repair protein RecO [K03584]
  recR (EGC80_18885): recombination protein RecR [K06187]
  recA (EGC80_21120): recombinase RecA [K03553]
  polA (EGC80_04405): DNA polymerase I [K02335; EC 2.7.7.7]
  ruvA (EGC80_15070): Holliday junction branch migration protein RuvA [K03550]
  ruvB (EGC80_15075): Holliday junction branch migration DNA helicase RuvB [K03551; EC 5.6.2.4]
  ruvC (EGC80_15065): crossover junction endodeoxyribonuclease RuvC [K01159; EC 3.1.21.10]
  recG (EGC80_02625): ATP-dependent DNA helicase RecG [K03655; EC 5.6.2.4]
  EGC80_13260: exodeoxyribonuclease V subunit beta [K03582; EC 3.1.11.5]
  recC (EGC80_13265): exodeoxyribonuclease V subunit gamma [K03583; EC 3.1.11.5]
  recD (EGC80_13255): exodeoxyribonuclease V subunit alpha [K03581; EC 3.1.11.5]
  EGC80_19950: DNA polymerase III subunit alpha [K02337; EC 2.7.7.7]
  EGC80_04960: DNA polymerase III subunit beta [K02338; EC 2.7.7.7]
  EGC80_18915: DNA polymerase III subunit gamma/tau [K02343; EC 2.7.7.7]
  holA (EGC80_09105): DNA polymerase III subunit delta [K02340; EC 2.7.7.7]
  holB (EGC80_14785): DNA polymerase III subunit delta' [K02341; EC 2.7.7.7]
  EGC80_04925: 3'-5' exonuclease [K02342; EC 2.7.7.7]
  EGC80_14955: DNA polymerase III subunit epsilon [K02342; EC 2.7.7.7]
  EGC80_17580: 3'-5' exonuclease [K02342; EC 2.7.7.7]
  EGC80_18825: 3'-5' exonuclease [K02342; EC 2.7.7.7]
  EGC80_21835: DNA polymerase III subunit chi [K02339; EC 2.7.7.7]
  EGC80_06150: primosomal protein N' [K04066; EC 5.6.2.4]
  priB (EGC80_08100): primosomal replication protein N [K02686]
  EGC80_12780: prepilin peptidase [K04067]
